amino acid metabolism > synthesis > aromatic aa > phenylalanine
Eucalyptus grandis, MapMan bin assignment (MapMan 3, Phytozome 201)

Identifier: 13.1.6.3.1002
Parent bin: amino acid metabolism > synthesis > aromatic aa > phenylalanine

Genes assigned to this bin (1):
- phenylalanine
